A pathway in Danio rerio.

Interactions (the order is not curated; it follows the arrows of the diagram):
1. Glucose -> UDP-N-acetyl-alpha-D-glucosamine (dashed line)
2. UDP-N-acetyl-alpha-D-glucosamine => N-acetyl-D-mannosamine (catalysed by gne)
3. N-acetyl-D-mannosamine => Aldehydo-N-acetyl-D-mannosamine 6-phosphate (catalysed by gne)
4. Aldehydo-N-acetyl-D-mannosamine 6-phosphate => N-acetylneuraminic acid 9-phosphate (catalysed by nansa)
5. N-acetylneuraminic acid 9-phosphate => N-acetylneuraminic acid (catalysed by nansa)
6. N-acetylneuraminic acid => CMP-N-acetyl-beta-neuraminic acid [nucleus] (catalysed by cmasa [nucleus])
7. CMP-N-acetyl-beta-neuraminic acid [nucleus] => CMP-N-acetyl-beta-neuraminic acid [golgi apparatus] (catalysed by slc35a1 [golgi apparatus])
8. CMP-N-acetyl-beta-neuraminic acid [golgi apparatus] => vesicle (catalysed by Sialyltransferase; with Glycoconjugate [golgi apparatus])

Genes and proteins (4): gne, nansa, cmasa, slc35a1

Metabolites: CMP-N-acetyl-beta-neuraminic acid, UDP-N-acetyl-alpha-D-glucosamine, Aldehydo-N-acetyl-D-mannosamine 6-phosphate, N-acetyl-D-mannosamine, N-acetylneuraminic acid 9-phosphate, N-acetylneuraminic acid, Glucose

This is the pathway: Sialylation
Danio rerio pathway, WikiPathways WP5151
This pathway was inferred from Homo sapiens pathway WP5151.gpml (WP5151_r137685) with a 100.0% conversion rate.
Classified as: regulatory pathway; protein modification pathway

This pathway describes the biosynthesis, activation and transfer of the sialic acid Neu5Ac to glycoproteins. Sialic acids are acidic sugar molecules that commonly occur as the terminal sugar as part of glycoproteins and glycolipids on the surface of cells. Sialylated conjugates play important roles in many processes, including cell recognition and signaling, neuronal development, cancer metastasis and bacterial or viral infection. The two most commonly mammalian sialic acids are N-acetylneuraminic acid (Neu5Ac) and N-glycolylneuraminic acid (Neu5Gc). 
This pathway was modeled based on Figure 1 from Zhou et al.

Diagram labels: Nucleus; Golgi; Sialylated glycoprotein
References:
- Zhou X et al. (2020) Biological Functions and Analytical Strategies of Sialic Acids in Tumor. Cells. PMID 31979120